UMP biosynthesis via de novo pathway in Burkholderia gladioli BSR3

Class: Pyrimidine metabolism. Proteins placed by automatic annotation (unreviewed entries).

Sub-pathway: (S)-dihydroorotate from bicarbonate
Step 1 of 3: carbamoyl-phosphate synthase (glutamine-hydrolyzing) (EC 6.3.5.5); glutaminase (EC 3.5.1.2). Genes: carA (bgla_1g13360, F2L879)
  hydrogencarbonate + L-glutamine + 2 ATP + H2O = carbamoyl phosphate + L-glutamate + 2 ADP + phosphate + 2 H(+) [RHEA:18633]
  L-glutamine + H2O = L-glutamate + NH4(+) [RHEA:15889]
Step 1 of 3: carbamoyl-phosphate synthase (glutamine-hydrolyzing) (EC 6.3.5.5); carbamoyl-phosphate synthase (ammonia) (EC 6.3.4.16). Genes: carB (bgla_1g13380, F2L881)
  hydrogencarbonate + L-glutamine + 2 ATP + H2O = carbamoyl phosphate + L-glutamate + 2 ADP + phosphate + 2 H(+) [RHEA:18633]
  hydrogencarbonate + NH4(+) + 2 ATP = carbamoyl phosphate + 2 ADP + phosphate + 2 H(+) [RHEA:18029]
Step 2 of 3: aspartate carbamoyltransferase (EC 2.1.3.2). Genes: pyrB (bgla_1g07820, F2L7U1), bgla_2g10600 (F2LKQ6)
  carbamoyl phosphate + L-aspartate = N-carbamoyl-L-aspartate + phosphate + H(+) [RHEA:20013]
Step 3 of 3: dihydroorotase (EC 3.5.2.3). Genes: pyrC (bgla_1g06020, F2L7N4)
  (S)-dihydroorotate + H2O = N-carbamoyl-L-aspartate + H(+) [RHEA:24296]

Sub-pathway: orotate from (S)-dihydroorotate (quinone route)
Step 1 of 1: dihydroorotate dehydrogenase (quinone) (EC 1.3.5.2). Genes: pyrD (bgla_1g18540, F2LBE2)
  (S)-dihydroorotate + a quinone = orotate + a quinol [RHEA:30187]

Sub-pathway: UMP from orotate
Step 1 of 2: orotate phosphoribosyltransferase (EC 2.4.2.10). Genes: pyrE (bgla_1g02630, F2LHN2)
  orotidine 5'-phosphate + diphosphate = orotate + 5-phospho-alpha-D-ribose 1-diphosphate [RHEA:10380]
Step 2 of 2: orotidine-5'-phosphate decarboxylase (EC 4.1.1.23). Genes: pyrF (bgla_1g05610, F2L935)
  orotidine 5'-phosphate + H(+) = UMP + CO2 [RHEA:11596]
